Glycogen biosynthesis in Streptosporangium saharense

Class: Glycan biosynthesis. Proteins placed by automatic annotation (unreviewed entries).

Member: glucose-1-phosphate adenylyltransferase (EC 2.7.7.27). Genes: glgC (FHS44_003850, A0A7W7QNC9)
  alpha-D-glucose 1-phosphate + ATP + H(+) = ADP-alpha-D-glucose + diphosphate [RHEA:12120]
Member: maltokinase (EC 2.7.1.175). Genes: FHS44_005848 (A0A7W7VQG6)
  D-maltose + ATP = alpha-maltose 1-phosphate + ADP + H(+) [RHEA:31915]
Other members. Genes: glgB (FHS44_005868, A0A7W7QS79)
